Pentose phosphate pathway - Paraperibacillus marinus
KEGG pathway pmaf00030
Organism: Paraperibacillus marinus (Prokaryotes > Bacteria > Bacilli > Paraperibacillus)
Projected from a reference pathway through KEGG orthologs, so not all of it need apply to this organism.
Only part of this genome's gene assignments is listed here.
Class: Metabolism > Carbohydrate metabolism

The pentose phosphate pathway is a process of glucose turnover that produces NADPH as reducing equivalents and pentoses as essential parts of nucleotides. There are two different phases in the pathway. One is irreversible oxidative phase in which glucose-6P is converted to ribulose-5P by oxidative decarboxylation, and NADPH is generated. The other is reversible non-oxidative phase in which phosphorylated sugars are interconverted to generate xylulose-5P, ribulose-5P, and ribose-5P. Phosphoribosyl pyrophosphate (PRPP) formed from ribose-5P is an activated compound used in the biosynthesis of histidine and purine/pyrimidine nucleotides. This pathway map also shows the Entner-Doudoroff pathway where 6-P-gluconate is dehydrated and then cleaved into pyruvate and glyceraldehyde-3P.

Pentose phosphate pathway, non-oxidative phase, fructose-6P => ribose-5P (module M00007, complete in this genome):
Step 1: D-Fructose 6-phosphate + D-Glyceraldehyde 3-phosphate <=> D-Erythrose 4-phosphate + D-Xylulose 5-phosphate (R01067, EC 2.2.1.1). Catalysed by transketolase: tkt (V1498_13685).
Step 2: D-Erythrose 4-phosphate + D-Fructose 6-phosphate <=> Sedoheptulose 7-phosphate + D-Glyceraldehyde 3-phosphate. Sedoheptulose 7-phosphate + D-Glyceraldehyde 3-phosphate <=> D-Erythrose 4-phosphate + D-Fructose 6-phosphate (R08575, EC 2.2.1.2). Catalysed by transaldolase: fsa (V1498_21185).
Step 3: Sedoheptulose 7-phosphate + D-Glyceraldehyde 3-phosphate <=> D-Ribose 5-phosphate + D-Xylulose 5-phosphate (R01641, EC 2.2.1.1). Catalysed by transketolase: tkt.
Step 4: D-Xylulose 5-phosphate <=> D-Ribulose 5-phosphate. D-Ribulose 5-phosphate <=> D-Xylulose 5-phosphate (R01529, EC 5.1.3.1). Catalysed by ribulose-phosphate 3-epimerase: rpe (V1498_14600).
Step 5: D-Ribulose 5-phosphate <=> D-Ribose 5-phosphate. D-Ribose 5-phosphate <=> D-Ribulose 5-phosphate (R01056, EC 5.3.1.6). Catalysed by ribose 5-phosphate isomerase A: rpiA (V1498_10585); ribose 5-phosphate isomerase B: rpiB (V1498_21110).

Formaldehyde assimilation, ribulose monophosphate pathway (module M00345, complete in this genome):
Step 1: D-Ribulose 5-phosphate + Formaldehyde <=> D-arabino-Hex-3-ulose 6-phosphate (R05338, EC 4.1.2.43). Catalysed by 3-hexulose-6-phosphate synthase: hxlA (V1498_13740).
Step 2: D-arabino-Hex-3-ulose 6-phosphate <=> D-Fructose 6-phosphate (R05339, EC 5.3.1.27). Catalysed by 6-phospho-3-hexuloisomerase: hxlB (V1498_13745).
Step 3: D-Fructose 6-phosphate => D-Fructose 1,6-bisphosphate. ATP + D-Fructose 6-phosphate <=> ADP + D-Fructose 1,6-bisphosphate (R00756, EC 2.7.1.11). Catalysed by 6-phosphofructokinase 1: pfkA (V1498_05135).
Step 4: D-Fructose 1,6-bisphosphate <=> D-Glyceraldehyde 3-phosphate. Reaction R01068.

Pentose phosphate pathway (Pentose phosphate cycle) (module M00004, partly present):
Step 1: beta-D-Glucose 6-phosphate => D-Glucono-1,5-lactone 6-phosphate. beta-D-Glucose 6-phosphate + NADP+ <=> D-Glucono-1,5-lactone 6-phosphate + NADPH + H+ (R02736, EC 1.1.1.363, 1.1.1.49). Catalysed by glucose-6-phosphate 1-dehydrogenase: zwf (V1498_07470). Alternatively: beta-D-Glucose 6-phosphate + NAD+ <=> D-Glucono-1,5-lactone 6-phosphate + NADH + H+ (R10907, EC 1.1.1.363). Catalysed by glucose-6-phosphate 1-dehydrogenase: zwf.
Step 2: D-Glucono-1,5-lactone 6-phosphate => 6-Phospho-D-gluconate. Reaction R02035.
Step 3: 6-Phospho-D-gluconate => D-Ribulose 5-phosphate. 6-Phospho-D-gluconate + NADP+ <=> D-Ribulose 5-phosphate + CO2 + NADPH + H+ (R01528, EC 1.1.1.44). Catalysed by 6-phosphogluconate dehydrogenase: gndA (V1498_07450), gnd (V1498_09795). Alternatively: 6-Phospho-D-gluconate + NAD+ <=> D-Ribulose 5-phosphate + CO2 + NADH + H+ (R10221, EC 1.1.1.343). Catalysed by 6-phosphogluconate dehydrogenase: gndA, gnd.
Step 4: D-Ribulose 5-phosphate <=> D-Xylulose 5-phosphate. Reaction R01529 (rpe), as in step 4 of module M00007.
Step 5: From the product of step 3: D-Ribulose 5-phosphate <=> D-Ribose 5-phosphate. Reaction R01056 (rpiA, rpiB), as in step 5 of module M00007.
Step 6: D-Ribose 5-phosphate + D-Xylulose 5-phosphate <=> Sedoheptulose 7-phosphate + D-Glyceraldehyde 3-phosphate. Reaction R01641 (tkt), as in step 3 of module M00007.
Step 7: Sedoheptulose 7-phosphate + D-Glyceraldehyde 3-phosphate <=> D-Erythrose 4-phosphate + D-Fructose 6-phosphate. Reaction R08575 (fsa), as in step 2 of module M00007.
Step 8: D-Erythrose 4-phosphate + D-Xylulose 5-phosphate <=> D-Fructose 6-phosphate + D-Glyceraldehyde 3-phosphate. Reaction R01067 (tkt), as in step 1 of module M00007.
Step 9: D-Fructose 6-phosphate <=> alpha-D-Glucose 6-phosphate. alpha-D-Glucose 6-phosphate <=> D-Fructose 6-phosphate (R13199, EC 5.3.1.9). Catalysed by glucose-6-phosphate isomerase: V1498_17845.
Step 10: alpha-D-Glucose 6-phosphate <=> beta-D-Glucose 6-phosphate (R02739, EC 5.3.1.9). Catalysed by glucose-6-phosphate isomerase: V1498_17845.

Further reactions:
D-Fructose 1,6-bisphosphate => D-Fructose 6-phosphate. D-Fructose 1,6-bisphosphate + H2O <=> D-Fructose 6-phosphate + Orthophosphate (R00762, EC 3.1.3.11). Catalysed by fructose-1,6-bisphosphatase II: glpX (V1498_21175).
alpha-D-Glucose 6-phosphate <=> beta-D-Fructose 6-phosphate (R02740, EC 5.3.1.9). Catalysed by glucose-6-phosphate isomerase: V1498_17845.
D-Gluconic acid => 6-Phospho-D-gluconate. ATP + D-Gluconic acid <=> ADP + 6-Phospho-D-gluconate (R01737, EC 2.7.1.12). Catalysed by gluconokinase: gntK (V1498_21695).
alpha-D-Ribose 1-phosphate <=> D-Ribose 5-phosphate (R01057, EC 5.4.2.7). Catalysed by phosphopentomutase: deoB (V1498_07610).
2-Deoxy-D-ribose 1-phosphate <=> 2-Deoxy-D-ribose 5-phosphate (R02749, EC 5.4.2.7). Catalysed by phosphopentomutase: deoB.
2-Deoxy-D-ribose 5-phosphate <=> D-Glyceraldehyde 3-phosphate. 2-Deoxy-D-ribose 5-phosphate <=> D-Glyceraldehyde 3-phosphate + Acetaldehyde (R01066, EC 4.1.2.4). Catalysed by deoxyribose-phosphate aldolase: deoC (V1498_06310), deoC (V1498_18590).

Modules complete in this genome:
Formaldehyde assimilation, ribulose monophosphate pathway (M00345)
Pentose phosphate pathway, non-oxidative phase, fructose-6P => ribose-5P (M00007)
Pentose phosphate pathway, archaea, fructose-6P => ribose-5P (M00580)
